Lipopolysaccharide Biosynthesis / Recycling in Haliscomenobacter hydrossis DSM 1100
Subsystem of EMBL GEMs Haliscomenobacter hydrossis DSM 1100, a genome-scale metabolic model of Haliscomenobacter hydrossis DSM 1100. It holds 57 reactions and 25 genes.
The model file names no subsystems; reactions are grouped by the subsystem or pathway that their identifiers have in BiGG, VMH, KEGG or MetaCyc, so a group may be only a fragment of its pathway.

1. 3-deoxy -D-manno-octulosonic -acid 8-phosphate synthase, EC 2.5.1.55
   D-Arabinose 5-phosphate + H2O + Phosphoenolpyruvate → 3-Deoxy-D-manno-octulosonate 8-phosphate + Phosphate  (cytosol)
   Genes: WP_013766906.1

2. 3-deoxy-manno-octulosonate-8-phosphatase, EC 3.1.3.45
   H2O + 3-Deoxy-D-manno-octulosonate 8-phosphate → 3-Deoxy-D-manno-2-octulosonate + Phosphate  (cytosol)
   Genes: WP_013762733.1

3. 3-deoxy-manno-octulosonate cytidylyltransferase, EC 2.7.7.38
   CTP + 3-Deoxy-D-manno-2-octulosonate → CMP-3-deoxy-D-manno-octulosonate + Diphosphate  (cytosol)
   Genes: WP_013768662.1

4. 3-deoxy-D-manno-octulosonic acid transferase, EC 2.4.99.12
   CMP-3-deoxy-D-manno-octulosonate + 2,3,2'3'-Tetrakis(beta-hydroxymyristoyl)-D-glucosaminyl-1,6-beta-D-glucosamine 1,4'-bisphosphate → CMP + H+ + KDO-lipid IV(A)  (cytosol)
   Genes: WP_013768623.1

5. 3-deoxy-D-manno-octulosonic acid transferase, EC 2.4.99.13
   CMP-3-deoxy-D-manno-octulosonate + KDO-lipid IV(A) → CMP + H+ + KDO(2)-lipid IV(A)  (cytosol)
   Genes: WP_013768623.1

6. Endotoxin Synthesis (lauroyl transferase), EC 2.3.1.241
   Dodecanoyl-ACP (n-C12:0ACP) + KDO(2)-lipid IV(A) → Acyl carrier protein + KDO(2)-lipid IV(A) with laurate  (cytosol)
   Genes: WP_013765688.1

7. UDP-N-acetylglucosamine acyltransferase, EC 2.3.1.129
   (R)-3-Hydroxytetradecanoyl-[acyl-carrier protein] + UDP-N-acetyl-D-glucosamine ⇌ Acyl carrier protein + UDP-3-O-(3-hydroxytetradecanoyl)-N-acetylglucosamine  (cytosol)
   Genes: WP_013767080.1

8. UDP-2-N-acetylglucose-2,3-diamine acyltransferase
   (R)-3-Hydroxytetradecanoyl-[acyl-carrier protein] + UDP-2-N-acetylglucose-2,3-diamine ⇌ Acyl carrier protein + H+ + UDP-3-N-(3-hydroxytetradecanoyl)-2-N-acetylglucosediamine  (cytosol)
   Genes: WP_013767080.1

9. UDP-3-N-2-N-acetylglucosediamine deacetylase
   H2O + UDP-3-N-(3-hydroxytetradecanoyl)-2-N-acetylglucosediamine → Acetate + UDP-3-N-(3-hydroxytetradecanoyl)-glucose-2,3-diamine  (cytosol)

10. UDP-3-N-(3-hydroxymyristoyl)glucosediamine 2-N-acyltransferase
   (R)-3-Hydroxytetradecanoyl-[acyl-carrier protein] + UDP-3-N-(3-hydroxytetradecanoyl)-glucose-2,3-diamine → Acyl carrier protein + H+ + UDP-2,3-bis(3-hydroxytetradecanoyl)glucosediamine  (cytosol)
   Genes: WP_013767082.1

11. Lipid A disaccaride synthase (glucosediaminyl)
   2,3-Bis(3-hydroxytetradecanoyl)-beta-D-glucosediamine 1-phosphate + UDP-2,3-bis(3-hydroxytetradecanoyl)glucosediamine → H+ + UDP + Lipid A Disaccharide (glucosediaminyl)  (cytosol)
   Genes: WP_013767425.1

12. Tetraacyldisaccharide 4'kinase (glucosediaminyl)
   ATP + Lipid A Disaccharide (glucosediaminyl) → ADP + H+ + 2,3,2'3'-Tetrakis(beta-hydroxymyristoyl)-D-glucosaminyl-1,6-beta-D-glucosediaminyl 1,4'-bisphosphate  (cytosol)
   Genes: WP_013764443.1

13. 3-deoxy-D-manno-octulosonic acid transferase (glucosediaminyl)
   CMP-3-deoxy-D-manno-octulosonate + 2,3,2'3'-Tetrakis(beta-hydroxymyristoyl)-D-glucosaminyl-1,6-beta-D-glucosediaminyl 1,4'-bisphosphate → CMP + H+ + KDO-lipid IV(A) (glucosediaminyl)  (cytosol)

14. 3-deoxy-D-manno-octulosonic acid transferase (glucosediaminyl)
   CMP-3-deoxy-D-manno-octulosonate + KDO-lipid IV(A) (glucosediaminyl) → CMP + H+ + KDO(2)-lipid IV(A) (glucosediaminyl)  (cytosol)

15. Endotoxin Synthesis (lauroyl transferase) (glucosediaminyl)
   Dodecanoyl-ACP (n-C12:0ACP) + KDO(2)-lipid IV(A) (glucosediaminyl) → Acyl carrier protein + KDO(2)-lipid IV(A) with laurate (glucosediaminyl)  (cytosol)

16. Endotoxin Synthesis (myristoyl transferase) (glucosediaminyl)
   Myristoyl-ACP (n-C14:0ACP) + KDO(2)-lipid IV(A) with laurate (glucosediaminyl) → Acyl carrier protein + KDO(2)-lipid (A) (glucosediaminyl)  (cytosol)

17. Heptosyltransferase I (LPS core synthesis) (glucosediaminyl)
   ADP-L-glycero-D-manno-heptose + KDO(2)-lipid (A) (glucosediaminyl) → ADP + H+ + Heptosyl-kdo2-lipidA (glucosediaminyl)  (cytosol)
   Genes: WP_013764144.1

18. Heptosyltransferase II (LPS core synthesis) (glucosediaminyl)
   ADP-L-glycero-D-manno-heptose + Heptosyl-kdo2-lipidA (glucosediaminyl) → ADP + H+ + Heptosyl-heptosyl-kdo2-lipidA (glucosediaminyl)  (cytosol)
   Genes: WP_013764144.1

19. Glucosyltransferase (LPS core synthesis) (glucosediamine) (glucosyl-(1->4Hep1)-heptosyl-(1->3)-heptosyl-(1->5)-kdo2-lipidA)
   UDPglucose + Heptosyl-heptosyl-kdo2-lipidA (glucosediaminyl) → H+ + UDP + Glucosyl-heptosyl-heptosyl-kdo2-lipidA (glucosediamine)  (cytosol)
   Genes: WP_013764889.1

20. Heptosyltransferase (LPS core synthesis) (glucosediamine) (heptosyl-(1->3Hep2)-glucosyl-(1->4Hep1)-heptosyl-(1->3)-heptosyl-(1->5)-kdo2-lipidA)
   ADP-L-glycero-D-manno-heptose + Glucosyl-heptosyl-heptosyl-kdo2-lipidA (glucosediamine) → ADP + H+ + Heptosyl-glucosyl-heptosyl-heptosyl-kdo2-lipidA (glucosediamine)  (cytosol)

21. Geobacter metallireucens modelified lipid A transport via ABC system (periplasm)
   ATP [cytosol] + H2O [cytosol] + Heptosyl-glucosyl-heptosyl-heptosyl-kdo2-lipidA (glucosediamine) [cytosol] → ADP [cytosol] + H+ [cytosol] + Phosphate [cytosol] + Heptosyl-glucosyl-heptosyl-heptosyl-kdo2-lipidA (glucosediamine) [periplasm]
   Genes: WP_013764936.1

22. 4-amino-4-deoxy-L-arabinotransferase (LPS lipid A modification, periplasmic face of membrane))
   Undecaprenyl phosphate-4-amino-4-deoxy-L-arabinose + Heptosyl-glucosyl-heptosyl-heptosyl-kdo2-lipidA (glucosediamine) → Undecaprenyl phosphate + 4-Amino-4-deoxy-L-arabinose modified core oligosaccharide lipid A (G. metallireducens, variant 2)  (periplasm)
   Genes: WP_013768844.1

23. G. metallireducens core lipid A transport via ABC system (periplasm to extracellular)
   ATP [cytosol] + H2O [cytosol] + 4-Amino-4-deoxy-L-arabinose modified core oligosaccharide lipid A (G. metallireducens, variant 2) [periplasm] → ADP [cytosol] + H+ [cytosol] + Phosphate [cytosol] + 4-Amino-4-deoxy-L-arabinose modified core oligosaccharide lipid A (G. metallireducens, variant 2) [extracellular space]

24. Undecaprenyl phosphate transport (cytoplasm to periplasm)
   Undecaprenyl phosphate [periplasm] → Undecaprenyl phosphate [cytosol]

25. Galactosyltransferase LPS O antigen biosynthesis
   Undecaprenyl phosphate + UDPgalactose → UMP + Undecaprenyl-diphosphate-galactose  (cytosol)

26. Rhamnosyl transferase LPS O antigen biosynthesis
   DTDP-L-rhamnose + Undecaprenyl-diphosphate-galactose → DTDP + H+ + Undecaprenyl-diphosphate-galactose-rhamnose  (cytosol)

27. Mannosyl transferase LPS O antigen biosynthesis
   GDP-D-mannose + Undecaprenyl-diphosphate-galactose-rhamnose → GDP + H+ + Undecaprenyl-diphosphate-galactose-rhamnose-mannose  (cytosol)

28. Abequosyl transferase LPS O antigen biosynthesis
   Undecaprenyl-diphosphate-galactose-rhamnose-mannose + CDP-abequose → CDP + H+ + Undecaprenyl diphosphate galactose-rhamnose-mannose-abequose  (cytosol)

29. UDP-N-2,N-3-di-(3-hydroxyacyl)glucosediamine pyrophosphatase
   H2O + UDP-2,3-bis(3-hydroxytetradecanoyl)glucosediamine → 2 H+ + UMP + 2,3-Bis(3-hydroxytetradecanoyl)-beta-D-glucosediamine 1-phosphate  (cytosol)
   Genes: WP_013765101.1

30. UDP-3-O-acetylglucosamine deacetylase, EC 3.5.1.108
   H2O + UDP-3-O-(3-hydroxytetradecanoyl)-N-acetylglucosamine → Acetate + UDP-3-O-(3-hydroxytetradecanoyl)-D-glucosamine  (cytosol)
   Genes: WP_013767081.1

31. UDP-3-O-(3-hydroxymyristoyl)glucosamine acyltransferase, EC 2.3.1.191
   (R)-3-Hydroxytetradecanoyl-[acyl-carrier protein] + UDP-3-O-(3-hydroxytetradecanoyl)-D-glucosamine → Acyl carrier protein + H+ + UDP-2,3-bis(3-hydroxytetradecanoyl)glucosamine  (cytosol)
   Genes: WP_013765492.1 or WP_013767082.1

32. Lipid A disaccaride synthase, EC 2.4.1.182
   2,3-Bis(3-hydroxytetradecanoyl)-beta-D-glucosaminyl 1-phosphate + UDP-2,3-bis(3-hydroxytetradecanoyl)glucosamine → H+ + Lipid A Disaccharide + UDP  (cytosol)
   Genes: WP_013767425.1

33. Tetraacyldisaccharide 4'kinase, EC 2.7.1.130
   ATP + Lipid A Disaccharide → ADP + H+ + 2,3,2'3'-Tetrakis(beta-hydroxymyristoyl)-D-glucosaminyl-1,6-beta-D-glucosamine 1,4'-bisphosphate  (cytosol)
   Genes: WP_013764443.1

34. UDP-sugar hydrolase, EC 3.6.1.54
   H2O + UDP-2,3-bis(3-hydroxytetradecanoyl)glucosamine → 2 H+ + 2,3-Bis(3-hydroxytetradecanoyl)-beta-D-glucosaminyl 1-phosphate + UMP  (cytosol)
   Genes: WP_013765101.1

35. Endotoxin Synthesis (myristoyl transferase), EC 2.3.1.243
   KDO(2)-lipid IV(A) with laurate + Myristoyl-ACP (n-C14:0ACP) → Acyl carrier protein + KDO(2)-lipid (A)  (cytosol)

36. Heptosyltransferase I (LPS core synthesis), EC 2.4
   ADP-L-glycero-D-manno-heptose + KDO(2)-lipid (A) → ADP + H+ + Heptosyl-kdo2-lipidA  (cytosol)
   Genes: WP_013764144.1

37. Heptosyltransferase II (LPS core synthesis), EC 2
   ADP-L-glycero-D-manno-heptose + Heptosyl-kdo2-lipidA → ADP + H+ + Heptosyl-heptosyl-kdo2-lipidA  (cytosol)
   Genes: WP_013764144.1

38. Glucosyltransferase (LPS core synthesis) (glucosyl-(1->4Hep1)-heptosyl-(1->3)-heptosyl-(1->5)-kdo2-lipidA)
   Heptosyl-heptosyl-kdo2-lipidA + UDPglucose → H+ + UDP + Glucosyl-heptosyl-heptosyl-kdo2-lipidA  (cytosol)
   Genes: WP_013764889.1

39. Heptosyltransferase (LPS core synthesis) (heptosyl-(1->3Hep2)-glucosyl-(1->4Hep1)-heptosyl-(1->3)-heptosyl-(1->5)-kdo2-lipidA)
   ADP-L-glycero-D-manno-heptose + Glucosyl-heptosyl-heptosyl-kdo2-lipidA → ADP + H+ + Heptosyl-glucosyl-heptosyl-heptosyl-kdo2-lipidA  (cytosol)

40. Geobacter metallireucens modelified lipid A transport via ABC system (periplasm)
   ATP [cytosol] + H2O [cytosol] + Heptosyl-glucosyl-heptosyl-heptosyl-kdo2-lipidA [cytosol] → ADP [cytosol] + H+ [cytosol] + Phosphate [cytosol] + Heptosyl-glucosyl-heptosyl-heptosyl-kdo2-lipidA [periplasm]
   Genes: WP_013764936.1

41. 4-amino-4-deoxy-L-arabinotransferase (LPS lipid A modification, periplasmic face of membrane))
   Undecaprenyl phosphate-4-amino-4-deoxy-L-arabinose + Heptosyl-glucosyl-heptosyl-heptosyl-kdo2-lipidA → Undecaprenyl phosphate + 4-Amino-4-deoxy-L-arabinose modified core oligosaccharide lipid A (G. metallireducens, variant 1)  (periplasm)
   Genes: WP_013768844.1

42. G. metallireducens core lipid A transport via ABC system (periplasm to extracellular)
   ATP [cytosol] + H2O [cytosol] + 4-Amino-4-deoxy-L-arabinose modified core oligosaccharide lipid A (G. metallireducens, variant 1) [periplasm] → ADP [cytosol] + H+ [cytosol] + Phosphate [cytosol] + 4-Amino-4-deoxy-L-arabinose modified core oligosaccharide lipid A (G. metallireducens, variant 1) [extracellular space]

43. Lipid A transport via ABC system (periplasm)
   ATP [cytosol] + H2O [cytosol] + KDO(2)-lipid (A) [cytosol] → ADP [cytosol] + H+ [cytosol] + Phosphate [cytosol] + KDO(2)-lipid (A) [periplasm]
   Genes: WP_013764936.1 or WP_013767214.1

44. Phosphoethanolamine transferase (c-C16:1)
   KDO(2)-lipid (A) + Phosphatidylethanolamine (dihexadec-9enoyl, n-C16:1) → 1,2-Diacyl-sn-glycerol (dihexadec-9-enoyl, n-C16:1) + Phosphoethanolamine KDO(2)-lipid (A)  (periplasm)

45. Phosphoethanolamine lipid A transport via ABC system (periplasm to extracellular)
   ATP [cytosol] + H2O [cytosol] + Phosphoethanolamine KDO(2)-lipid (A) [periplasm] → ADP [cytosol] + H+ [cytosol] + Phosphate [cytosol] + Phosphoethanolamine KDO(2)-lipid (A) [extracellular space]

46. Phosphoethanolamine lipid A transport via vector (periplasm to extracellular)
   Phosphoethanolamine KDO(2)-lipid (A) [periplasm] → Phosphoethanolamine KDO(2)-lipid (A) [extracellular space]

47. Phosphoethanolamine transferase (c-C16:1)
   KDO(2)-lipid (A) + Phosphatidylethanolamine (dioctadec-11-enoyl, n-C18:1) → 1,2-Diacyl-sn-glycerol (dioctadec-11-enoyl, n-C18:1) + Phosphoethanolamine KDO(2)-lipid (A)  (periplasm)

48. Sedoheptulose 7-phosphate isomerase, EC 5.3.1.28
   Sedoheptulose 7-phosphate → D-Glycero-D-manno-heptose 7-phosphate  (cytosol)
   Genes: WP_013763401.1

49. D-glycero-D-manno-heptose 7-phosphate kinase
   ATP + D-Glycero-D-manno-heptose 7-phosphate → ADP + D-Glycero-D-manno-heptose 1,7-bisphosphate + H+  (cytosol)
   Genes: WP_013765920.1 or WP_013767413.1 or WP_013768622.1

50. D-glycero-D-manno-heptose 1,7-bisphosphate phosphatase
   D-Glycero-D-manno-heptose 1,7-bisphosphate + H2O → D-Glycero-D-manno-heptose 1-phosphate + Phosphate  (cytosol)
   Genes: WP_013762841.1

51. D-glycero-D-manno-hepose 1-phosphate adenyltransferase, EC 2.7.7.70
   ATP + D-Glycero-D-manno-heptose 1-phosphate + H+ → ADP-D-glycero-D-manno-heptose + Diphosphate  (cytosol)
   Genes: WP_013765920.1 or WP_013767413.1 or WP_013768622.1

52. ADP-D-glycero-D-manno-heptose epimerase, EC 5.1.3.20
   ADP-D-glycero-D-manno-heptose → ADP-L-glycero-D-manno-heptose  (cytosol)
   Genes: WP_013762896.1

53. UDP-N-acetylglucosamine 3-dehydrogenase, NAD-dependent
   NAD+ + UDP-N-acetyl-D-glucosamine ⇌ H+ + NADH + UDP-2-acetamido-2-deoxy-alpha-D-ribo-hexopyranos-3-ulose  (cytosol)
   Genes: WP_013763765.1

54. UDP-2-acetamido-2-deoxy-alpha-D-ribo-hexopyranos-3-ulose 3-aminotransferase
   L-Glutamate + UDP-2-acetamido-2-deoxy-alpha-D-ribo-hexopyranos-3-ulose ⇌ 2-Oxoglutarate + UDP-2-N-acetylglucose-2,3-diamine  (cytosol)
   Genes: WP_013765806.1

55. UDP-4''-ketopentose:UDP-4-amino-4-deoxy-L-arabinose aminotransferase, EC 2.6.1.87
   L-Glutamate + UDP-4-keto-pyranose ⇌ 2-Oxoglutarate + Uridine 5''-diphospho-{beta}-4-deoxy-4-amino-L-arabinose  (cytosol)

56. UDP-glucuronate C-4'' decarboxylase, EC 1.1.1.305
   NAD+ + UDP-D-glucuronate → CO2 + NADH + UDP-4-keto-pyranose  (cytosol)

57. Transport (cytoplasm to periplasm)
   Undecaprenyl phosphate-4-amino-4-deoxy-L-arabinose [cytosol] → Undecaprenyl phosphate-4-amino-4-deoxy-L-arabinose [periplasm]

Genes: WP_013762896.1, WP_013765688.1, WP_013764889.1, WP_013764936.1, WP_013765920.1, WP_013767413.1, WP_013768622.1, WP_013762841.1, WP_013764144.1, WP_013768662.1, WP_013762733.1, WP_013766906.1, WP_013768844.1, WP_013767214.1, WP_013767425.1, WP_013768623.1, WP_013763401.1, WP_013764443.1, WP_013765492.1, WP_013767082.1, WP_013763765.1, WP_013765806.1, WP_013767080.1, WP_013767081.1, WP_013765101.1